Carbohydrate-active enzymes of one genome, by CAZy family (locus or protein name [GenBank protein]).
Glycoside Hydrolases (GH) in 32 proteins; GlycosylTransferases (GT) in 36 proteins; Carbohydrate Esterases (CE) in 2 proteins; Carbohydrate-Binding Modules (CBM) in 7 proteins

GH1 (3): LG287_09360 [XKE60168.1]; LG287_11700 [XKE60591.1]; LG287_01600 [XKE61749.1]
GH2 (2): LG287_01170 [XKE61665.1]; LG287_01045 [XKE61640.1]
GH3 (5): LG287_01530 [XKE61735.1]; LG287_12720 [XKE60781.1]; LG287_04960 [XKE62380.1]; LG287_09415 [XKE60178.1]; LG287_11535 [XKE63049.1]
GH13 (4): LG287_15815 [XKE61362.1]; LG287_01550 [XKE61739.1]; LG287_08880 [XKE63015.1]; LG287_05835 [XKE62540.1]
GH15 (1): LG287_04055 [XKE62210.1]
GH18+CBM5 (1): LG287_12015 [XKE63115.1]
GH20 (1): LG287_11640 [XKE60579.1]
GH31 (1): LG287_11695 (YicI) [XKE60590.1]
GH38 (1): LG287_05490 [XKE62476.1]
GH43+CBM91 (1): LG287_11530 [XKE60560.1]
GH65 (2): LG287_08275 [XKE59971.1]; LG287_04175 [XKE62232.1]
GH71 (1): LG287_12470 [XKE60734.1]
GH78 (2): LG287_01180 [XKE61667.1]; LG287_02850 [XKE61977.1]
GH114 (1): LG287_02975 [XKE62001.1]
GH171 (1): LG287_12950 [XKE60827.1]
GH184 (1): LG287_04155 [XKE62228.1]
GT2 (10): LG287_06045 [XKE62579.1]; LG287_06470 [XKE62658.1]; LG287_12390 [XKE60718.1]; LG287_12010 [XKE60649.1]; LG287_16140 [XKE61422.1]; LG287_05940 [XKE62558.1]; LG287_06040 [XKE62578.1]; LG287_05870 [XKE62546.1]; LG287_02115 [XKE63107.1]; LG287_10845 [XKE60440.1]
GT4 (12): LG287_15410 [XKE61289.1]; LG287_11850 [XKE60621.1]; LG287_05950 [XKE62560.1]; LG287_05995 [XKE62569.1]; LG287_07615 (GlgA) [XKE62874.1]; LG287_12345 [XKE60710.1]; LG287_12410 [XKE60722.1]; LG287_06000 [XKE62570.1]; LG287_15415 [XKE61290.1]; LG287_12475 [XKE60735.1]; LG287_06920 [XKE62743.1]; LG287_06380 [XKE62641.1]
GT20 (1): LG287_07190 [XKE62793.1]
GT28 (1): LG287_10085 [XKE60303.1]
GT39 (1): LG287_05100 [XKE62407.1]
GT51 (1): LG287_04255 [XKE62247.1]
GT119 (2): LG287_10090 (FtsW) [XKE60304.1]; LG287_00150 [XKE61472.1]
GTnc (8): LG287_06075 [XKE62585.1]; LG287_12325 [XKE60706.1]; LG287_12335 [XKE60708.1]; LG287_05915 [XKE62554.1]; LG287_05980 [XKE62566.1]; LG287_05985 [XKE62567.1]; LG287_05970 [XKE62564.1]; LG287_05990 [XKE62568.1]
CE7 (1): LG287_15950 [XKE61386.1]
CE9 (1): LG287_11600 (NagA) [XKE60572.1]
CBM34+GH13 (1): LG287_03580 [XKE62121.1]
CBM48+GH13 (2): LG287_08885 (GlgB) [XKE60080.1]; LG287_08875 (GlgX) [XKE60079.1]
CBM50+CBM50+CBM50+GH184 (1): LG287_10145 [XKE60315.1]
CBMnc (1): LG287_12420 [XKE60724.1]

Together, these records describe Microbacterium aerolatum ABH-529.